Glycolysis in Sphingomonas taxi ATCC 55669

Genome GCF_000764535.1 (Alphaproteobacteria); 11 of 18 orthologous groups present.

- Glk, Glucokinase (COG0837; EC 2.7.1.2): MC45_RS04320 (WP_038659969.1, 321 aa)
- Pgi, Glucose-6-phosphate isomerase (COG0166; EC 5.3.1.9): MC45_RS11190 (WP_038663079.1, 496 aa)
- OxdD, Oxalate decarboxylase/archaeal phosphoglucose isomerase (COG2140; EC 5.3.1.9): MC45_RS07115 (WP_038661257.1, 336 aa)
- RbsK, 6-phosphofructokinase, ribokinase family (COG0524; EC 2.7.1.11): MC45_RS10825 (WP_038662904.1, 332 aa), MC45_RS15235 (WP_038664943.1, 335 aa)
- FbaB, Fructose bisphosphate aldolase, class IA (COG1830; EC 4.1.2.13): MC45_RS05085 (WP_038660349.1, 307 aa)
- TpiA, Triosephosphate isomerase (COG0149; EC 5.3.1.1): MC45_RS04850 (WP_038660224.1, 248 aa)
- GapA, Glyceraldehyde-3-phosphate dehydrogenase (COG0057; EC 1.2.1.12): MC45_RS05115 (WP_038660361.1, 336 aa)
- Pgk, 3-phosphoglycerate kinase (COG0126; EC 2.7.2.3): MC45_RS05105 (WP_038660358.1, 402 aa)
- GpmA, Phosphoglycerate mutase, BPG-dependent (COG0588; EC 5.4.2.11): MC45_RS14025 (WP_038664381.1, 228 aa)
- Eno, Enolase (COG0148; EC 4.2.1.11): MC45_RS06200 (WP_038660852.1, 425 aa)
- PykF, Pyruvate kinase (COG0469; EC 2.7.1.40): MC45_RS13815 (WP_038664282.1, 484 aa)
Not found in this genome: Hxk (COG5026), PfkA (COG0205), Pfk2 (COG4809), Fba (COG0191), Fba1 (COG3588), GpmI (COG0696), ApgM (COG3635)
